MapMan bin: Enzyme classification > EC_4 lyases > EC_4 > 1 carbon-carbon lyase
Species: Galdieria sulphuraria
Database: MapMan bin assignment (Mercator4 X4, Ensembl Plants 39)
Identifier: 50.4.1
Parent bin: Enzyme classification > EC_4 lyases

Genes assigned to this bin (3):
- Gasu_44510 (fructose-bisphosphate aldolase, class I)
- Gasu_29160 (fructose-bisphosphate aldolase, class I)
- Gasu_07890 (phosphatidylserine decarboxylase)
